Type VII secretion system in Aquisphaera giovannonii OJF2

Genome GCF_008087625.1 (Planctomycetota); 1 of 11 orthologous groups present.

- EccA, AAA family ATPase, includes type VII secretion system ATPase EccA (COG1223): OJF2_RS17295 (WP_148594853.1, 329 aa)
Not found in this genome: EccB (COG6049), EccC (COG6062), EccE (COG6050), EspE (COG6052), EspF (COG6053), EspG (COG6054), EspH (COG6055), EspJ (COG6056), EspK (COG6057), EssA (COG6051)
